Pathway: Phenylalanine, tyrosine and tryptophan biosynthesis - Achromobacter ruhlandii SCCH3:ACH 33-1365
KEGG pathway aruh00400
Organism: Achromobacter ruhlandii SCCH3:ACH 33-1365
The steps and any description are KEGG's general ones. This genome's genes are matched to them by orthology.
Only part of this genome's gene assignments is listed here.
Class: Metabolism > Amino acid metabolism

[Reactions]
* Phosphoenolpyruvate + D-Erythrose 4-phosphate => 2-Dehydro-3-deoxy-D-arabino-heptonate 7-phosphate. Phosphoenolpyruvate + D-Erythrose 4-phosphate + H2O <=> 2-Dehydro-3-deoxy-D-arabino-heptonate 7-phosphate + Orthophosphate (R01826, EC 2.5.1.54). Catalysed by 3-deoxy-7-phosphoheptulonate synthase: aroG (AruCF_1128), AruCF_2750.
* 2-Dehydro-3-deoxy-D-arabino-heptonate 7-phosphate => 3-Dehydroquinate. 2-Dehydro-3-deoxy-D-arabino-heptonate 7-phosphate <=> 3-Dehydroquinate + Orthophosphate (R03083, EC 4.2.3.4). Catalysed by 3-dehydroquinate synthase: aroB (AruCF_5608).
* 3-Dehydroquinate <=> 3-Dehydroshikimate. 3-Dehydroquinate <=> 3-Dehydroshikimate + H2O (R03084, EC 4.2.1.10). Catalysed by 3-dehydroquinate dehydratase II: aroQ1 (AruCF_0435).
* Chorismate => Anthranilate. Chorismate + Ammonia <=> Anthranilate + Pyruvate + H2O (R00985, EC 4.1.3.27). Catalysed by anthranilate synthase component I: AruCF_5359; anthranilate synthase component II: AruCF_5360.
* Chorismate => Anthranilate. Chorismate + L-Glutamine <=> Anthranilate + Pyruvate + L-Glutamate (R00986, EC 4.1.3.27). Catalysed by anthranilate synthase component I: AruCF_5359; anthranilate synthase component II: AruCF_5360.
* Phenylpyruvate <=> L-Phenylalanine. L-Phenylalanine + 2-Oxoglutarate <=> Phenylpyruvate + L-Glutamate (R00694, EC 2.6.1.9). Catalysed by histidinol-phosphate aminotransferase: hisC1 (AruCF_0189), hisC2 (AruCF_0954), AruCF_3700.
* 3-(4-Hydroxyphenyl)pyruvate <=> L-Tyrosine. L-Tyrosine + 2-Oxoglutarate <=> 3-(4-Hydroxyphenyl)pyruvate + L-Glutamate (R00734, EC 2.6.1.9). Catalysed by histidinol-phosphate aminotransferase: hisC1, hisC2, AruCF_3700.
